Aromatic amino acid biosynthesis in Roseococcus microcysteis NIBR12

Genome GCF_014764365.1 (Alphaproteobacteria); 15 of 23 orthologous groups present.

- AroG2, 3-deoxy-D-arabino-heptulosonate 7-phosphate (DAHP) synthase (COG3200; EC 2.5.1.54): ICW72_RS19705 (WP_191084221.1, 460 aa)
- AroB, 3-dehydroquinate synthetase (COG0337; EC 4.2.3.4): ICW72_RS14790 (WP_269749819.1, 559 aa)
- AroQ, 3-dehydroquinate dehydratase (COG0757; EC 4.2.1.10): ICW72_RS08090 (WP_191085728.1, 150 aa)
- AroE, Shikimate 5-dehydrogenase (COG0169; EC 1.1.1.25): ICW72_RS08675 (WP_191085829.1, 273 aa)
- AroK, Shikimate kinase (COG0703; EC 2.7.1.71): ICW72_RS14790 (WP_269749819.1, 559 aa)
- AroA, 5-enolpyruvylshikimate-3-phosphate synthase (COG0128; EC 2.5.1.19): ICW72_RS10090 (WP_191086044.1, 449 aa)
- AroC, Chorismate synthase (COG0082; EC 4.2.3.5): ICW72_RS09090 (WP_191085895.1, 371 aa)
- PheA, Chorismate mutase (COG1605; EC 5.4.99.5): ICW72_RS09980 (WP_269749852.1, 244 aa)
- PheA2, Prephenate dehydratase (COG0077; EC 4.2.1.51): ICW72_RS16265 (WP_191083665.1, 282 aa)
- TyrA, Prephenate dehydrogenase (COG0287; EC 1.3.1.12): ICW72_RS09970 (WP_191086030.1, 296 aa)
- PabA, Anthranilate/para-aminobenzoate synthase component II (glutamine amidotransferase) (COG0512): ICW72_RS12165 (WP_191082949.1, 193 aa)
- TrpD, Anthranilate phosphoribosyltransferase glycosyltransferase domain (COG0547; EC 2.4.2.18): ICW72_RS17640 (WP_191083893.1, 342 aa)
- TrpF, Phosphoribosylanthranilate isomerase (COG0135; EC 5.3.1.24): ICW72_RS18840 (WP_191084069.1, 213 aa)
- TrpA, Tryptophan synthase alpha chain (COG0159; EC 4.2.1.20): ICW72_RS18850 (WP_191084071.1, 287 aa)
- TrpB, Tryptophan synthase beta chain (COG0133; EC 4.2.1.20): ICW72_RS18845 (WP_191084070.1, 415 aa)
Not found in this genome: AroGA (COG2876), AroG1 (COG0722), AroD (COG0710), AroK2 (COG1685), AroH (COG4401), TrpE (COG0147), TrpC (COG0134), TrpB2 (COG1350)
